L-isoleucine biosynthesis in Seinonella peptonophila

Class: Amino-acid biosynthesis. Proteins placed by automatic annotation (unreviewed entries).

Sub-pathway: 2-oxobutanoate from L-threonine
Step 1 of 1: threonine ammonia-lyase (EC 4.3.1.19). Genes: ilvA (SAMN05444392_1023, A0A1M4USB2)
  L-threonine = 2-oxobutanoate + NH4(+) [RHEA:22108]

Sub-pathway: L-isoleucine from 2-oxobutanoate
Step 1 of 4: acetolactate synthase (EC 2.2.1.6). Genes: SAMN05444392_101858 (A0A1M4U7N2), SAMN05444392_101859 (A0A1M4U7V3)
  2 pyruvate + H(+) = (2S)-2-acetolactate + CO2 [RHEA:25249]
Step 2 of 4: ketol-acid reductoisomerase (NADP(+)) (EC 1.1.1.86); ketol-acid reductoisomerase [NAD(P)(+)] (EC 1.1.1.383). Genes: ilvC (SAMN05444392_101857, A0A1M4U7R8)
  (2R)-2,3-dihydroxy-3-methylbutanoate + NADP(+) = (2S)-2-acetolactate + NADPH + H(+) [RHEA:22068]
  (2R,3R)-2,3-dihydroxy-3-methylpentanoate + NADP(+) = (S)-2-ethyl-2-hydroxy-3-oxobutanoate + NADPH + H(+) [RHEA:13493]
Step 3 of 4: dihydroxy-acid dehydratase (EC 4.2.1.9). Genes: ilvD (SAMN05444392_101221, A0A1M4SZ92), ilvD (SAMN05444392_10637, A0A1M4Y4K5)
  (2R)-2,3-dihydroxy-3-methylbutanoate = 3-methyl-2-oxobutanoate + H2O [RHEA:24809]
  (2R,3R)-2,3-dihydroxy-3-methylpentanoate = (S)-3-methyl-2-oxopentanoate + H2O [RHEA:27694]
Step 4 of 4: branched-chain-amino-acid transaminase (EC 2.6.1.42). Genes: ilvE (SAMN05444392_101620, A0A1M4TSG7)
  L-valine + 2-oxoglutarate = 3-methyl-2-oxobutanoate + L-glutamate [RHEA:24813]
  L-isoleucine + 2-oxoglutarate = (S)-3-methyl-2-oxopentanoate + L-glutamate [RHEA:24801]
  L-leucine + 2-oxoglutarate = 4-methyl-2-oxopentanoate + L-glutamate [RHEA:18321]
